# Lysine degradation - Rhododendron vialii
KEGG pathway rvl00310
Organism: Rhododendron vialii (Eukaryotes > Plants > Eudicots > Heath family)
The steps and any description are KEGG's general ones. This genome's genes are matched to them by orthology.
Class: Metabolism > Amino acid metabolism

Reactions
* Crotonoyl-CoA => (S)-3-Hydroxybutanoyl-CoA. (S)-3-Hydroxybutanoyl-CoA <=> Crotonoyl-CoA + H2O (R03026, EC 4.2.1.17). Catalysed by enoyl-CoA hydratase: 131322558.
* Acetoacetyl-CoA => Acetyl-CoA. 2 Acetyl-CoA <=> CoA + Acetoacetyl-CoA (R00238, EC 2.3.1.9). Catalysed by acetyl-CoA C-acetyltransferase: 131315183, 131323429, 131330398.
* Delta1-Piperideine-2-carboxylate => L-Pipecolate. L-Pipecolate + NADP+ <=> Delta1-Piperideine-2-carboxylate + NADPH + H+ (R02203, EC 1.5.1.1). Catalysed by 1-piperideine-2-carboxylate/1-pyrroline-2-carboxylate reductase [NAD(P)H]: 131319670.
* 2-Oxoadipate => (R)-2-Hydroxyglutarate. 2-Oxoadipate + Oxygen <=> (R)-2-Hydroxyglutarate + CO2 (R13011, EC 1.13.11.93). Catalysed by 2-oxoadipate dioxygenase/decarboxylase: 131310402.
* L-Lysine => N6-(L-1,3-Dicarboxypropyl)-L-lysine. N6-(L-1,3-Dicarboxypropyl)-L-lysine + NADP+ + H2O <=> L-Lysine + 2-Oxoglutarate + NADPH + H+ (R00716, EC 1.5.1.8). Catalysed by alpha-aminoadipic semialdehyde synthase: 131327279.
* N6-(L-1,3-Dicarboxypropyl)-L-lysine <=> L-2-Aminoadipate 6-semialdehyde. N6-(L-1,3-Dicarboxypropyl)-L-lysine + NAD+ + H2O <=> L-Glutamate + L-2-Aminoadipate 6-semialdehyde + NADH + H+ (R02313, EC 1.5.1.9). Catalysed by alpha-aminoadipic semialdehyde synthase: 131327279.
* L-2-Aminoadipate 6-semialdehyde => L-2-Aminoadipate. L-2-Aminoadipate 6-semialdehyde + NAD+ + H2O <=> L-2-Aminoadipate + NADH + H+ (R03102, EC 1.2.1.31). Catalysed by aldehyde dehydrogenase family 7 member A1: 131311412.
* L-2-Aminoadipate 6-semialdehyde => L-2-Aminoadipate. L-2-Aminoadipate 6-semialdehyde + NADP+ + H2O <=> L-2-Aminoadipate + NADPH + H+ (R03103, EC 1.2.1.31). Catalysed by aldehyde dehydrogenase family 7 member A1: 131311412.
* [Dihydrolipoyllysine-residue succinyltransferase] S-glutaryldihydrolipoyllysine => Glutaryl-CoA. Glutaryl-CoA + Enzyme N6-(dihydrolipoyl)lysine <=> CoA + [Dihydrolipoyllysine-residue succinyltransferase] S-glutaryldihydrolipoyllysine (R02571, EC 2.3.1.61). Catalysed by 2-oxoglutarate dehydrogenase E2 component (dihydrolipoamide succinyltransferase): 131323290, 131330507.
* Enzyme N6-(dihydrolipoyl)lysine => Enzyme N6-(lipoyl)lysine. Enzyme N6-(dihydrolipoyl)lysine + NAD+ <=> Enzyme N6-(lipoyl)lysine + NADH + H+ (R07618, EC 1.8.1.4). Catalysed by dihydrolipoyl dehydrogenase: 131316395, 131322272, 131325634.
* Delta1-Piperideine-2-carboxylate => L-Pipecolate. L-Pipecolate + NAD+ <=> Delta1-Piperideine-2-carboxylate + NADH + H+ (R02201, EC 1.5.1.1). Catalysed by 1-piperideine-2-carboxylate/1-pyrroline-2-carboxylate reductase [NAD(P)H]: 131319670.
* L-Pipecolate => (S)-2,3,4,5-Tetrahydropyridine-2-carboxylate. L-Pipecolate + Oxygen <=> (S)-2,3,4,5-Tetrahydropyridine-2-carboxylate + Hydrogen peroxide (R02204, EC 1.5.3.7). Catalysed by sarcosine oxidase / L-pipecolate oxidase: 131304206.
* Protein lysine => Protein N6-methyl-L-lysine. Protein lysine + S-Adenosyl-L-methionine <=> Protein N6-methyl-L-lysine + S-Adenosyl-L-homocysteine (R03875, EC 2.1.1.354, 2.1.1.355, 2.1.1.356, 2.1.1.357, 2.1.1.368, 2.1.1.369). Catalysed by [histone H3]-lysine9 N-trimethyltransferase EHMT: 131298444, 131303880, 131309987, 131315992, 131332101; [histone H3]-lysine4/36 N-trimethyltransferase SMYD: 131307513; [histone H3]-lysine27 N-trimethyltransferase EZH2: 131314430; [histone H3]-lysine36 N-dimethyltransferase SETMAR: 131318462; [histone H3]-lysine4 N-trimethyltransferase ATXR3: 131330615; [histone H3]-lysine9 N-dimethyltransferase: 131300298, 131312304, 131320967; [histone H3]-lysine27 N-methyltransferase: 131303803, 131319831.
* Protein N6-methyl-L-lysine => Protein N6,N6-dimethyl-L-lysine. S-Adenosyl-L-methionine + Protein N6-methyl-L-lysine <=> S-Adenosyl-L-homocysteine + Protein N6,N6-dimethyl-L-lysine (R04866, EC 2.1.1.354, 2.1.1.355, 2.1.1.356, 2.1.1.357, 2.1.1.368). Catalysed by [histone H3]-lysine9 N-trimethyltransferase EHMT: 131298444, 131303880, 131309987, 131315992, 131332101; [histone H3]-lysine4/36 N-trimethyltransferase SMYD: 131307513; [histone H3]-lysine27 N-trimethyltransferase EZH2: 131314430; [histone H3]-lysine36 N-dimethyltransferase SETMAR: 131318462; [histone H3]-lysine4 N-trimethyltransferase ATXR3: 131330615; [histone H3]-lysine9 N-dimethyltransferase: 131300298, 131312304, 131320967.
* Protein N6,N6-dimethyl-L-lysine => Protein N6,N6,N6-trimethyl-L-lysine. S-Adenosyl-L-methionine + Protein N6,N6-dimethyl-L-lysine <=> S-Adenosyl-L-homocysteine + Protein N6,N6,N6-trimethyl-L-lysine (R04867, EC 2.1.1.354, 2.1.1.355, 2.1.1.356). Catalysed by [histone H3]-lysine9 N-trimethyltransferase EHMT: 131298444, 131303880, 131309987, 131315992, 131332101; [histone H3]-lysine4/36 N-trimethyltransferase SMYD: 131307513; [histone H3]-lysine27 N-trimethyltransferase EZH2: 131314430; [histone H3]-lysine4 N-trimethyltransferase ATXR3: 131330615.
* 4-Trimethylammoniobutanal => 4-Trimethylammoniobutanoate. 4-Trimethylammoniobutanal + NAD+ + H2O <=> 4-Trimethylammoniobutanoate + NADH + H+ (R03283, EC 1.2.1.3). Catalysed by aldehyde dehydrogenase (NAD+): 131298120, 131298406, 131303574, 131307290, 131310286, 131314598, 131324628; aldehyde dehydrogenase family 7 member A1: 131311412.

Compounds on the reference map, across all species
Acetyl-CoA; 2-Oxoglutarate; Glycine; Succinate; L-Lysine; Thiamin diphosphate; Butanoyl-CoA; Acetoacetate; 2-Oxoadipate; Acetoacetyl-CoA; L-Pipecolate; 5-Aminopentanoate; N6-(L-1,3-Dicarboxypropyl)-L-lysine; (S)-2,3,4,5-Tetrahydropyridine-2-carboxylate; Carnitine; Glutarate; Glutaryl-CoA; D-Lysine; Crotonoyl-CoA; L-2-Aminoadipate; 5-Aminopentanamide; (R)-2-Hydroxyglutarate; (3S)-3,6-Diaminohexanoate; (S)-3-Hydroxybutanoyl-CoA; 4-Trimethylammoniobutanal; 4-Trimethylammoniobutanoate; (3S,5S)-3,5-Diaminohexanoate; Procollagen 5-hydroxy-L-lysine; (3S)-3-Hydroxy-N6,N6,N6-trimethyl-L-lysine; Cadaverine; Protein lysine; N6-Acetyl-L-lysine; 5-Acetamidopentanoate; (S)-2-Hydroxyglutarate; 6-Amino-2-oxohexanoate; 5-Oxopentanoate; 5-Phosphooxy-L-lysine; (S)-5-Amino-3-oxohexanoic acid; N6,N6,N6-Trimethyl-L-lysine; D-Lysopine; L-2-Aminoadipate 6-semialdehyde; Delta1-Piperideine-2-carboxylate; 5-(D-Galactosyloxy)-L-lysine-procollagen; (2R,5S)-2,5-Diaminohexanoate; L-3-Aminobutyryl-CoA; Protein N6-methyl-L-lysine; Protein N6,N6-dimethyl-L-lysine; Protein N6,N6,N6-trimethyl-L-lysine; 6-Acetamido-2-oxohexanoate; 2-Amino-5-oxohexanoate; [Dihydrolipoyllysine-residue succinyltransferase] S-glutaryldihydrolipoyllysine; 5-Aminopentanal; Enzyme N6-(lipoyl)lysine; Enzyme N6-(dihydrolipoyl)lysine; L-Hydroxylysine; 4-Carboxy-1-hydroxybutyryl-ThPP

Related pathways
* Citrate cycle (TCA cycle); Lysine biosynthesis; Biotin metabolism
